Gut microbiome atlas model msp_1737: Lysine biosynthesis
Organism: Bacteroides stercorirosoris (metagenomic species pangenome msp_1737)
16 reactions.
The model file names no subsystems; reactions are grouped by the subsystem or pathway that their identifiers have in BiGG, VMH, KEGG or MetaCyc, so a group may be only a fragment of its pathway.

reaction | equation | compartment | EC | gene rule | PMID
rxn01423: L-2-Aminoadipate:2-oxoglutarate aminotransferase | 2-Oxoglutarate + L-2-Aminoadipate <-> L-Glutamate + 2-Oxoadipate | cytosol | 2.6.1.39 | - | -
rxn03086: Acetyl-L,L-diaminopimelate aminotransferase | 2-Oxoglutarate + N-acetyl-LL-2,6-diaminopimelate <-> L-Glutamate + L-2-Acetamido-6-oxopimelate | cytosol | 2.6.1.- | - | -
rxn03087: N-Succinyl-L-2,6-diaminoheptanedioate:2-ocoglytarate | 2-Oxoglutarate + N-Succinyl-L-2,6-diaminopimelate <-> L-Glutamate + N-Succinyl-L-2-amino-6-oxopimelate | cytosol | 2.6.1.17 | - | -
rxn03031: Succinyl-CoA:2,3,4,5-tetrahydropyridine-2,6-dicarboxylate | CoA + N-Succinyl-L-2-amino-6-oxopimelate -> H2O + Succinyl-CoA + tetrahydrodipicolinate | cytosol | 2.3.1.117 | - | -
rxn02928: 2,3,4,5-Tetrahydrodipicolinate:NAD+ oxidoreductase | NAD + tetrahydrodipicolinate <-> NADH + H+ + Dihydrodipicolinate | cytosol | 1.3.1.26 | - | -
rxn02929: 2,3,4,5-Tetrahydrodipicolinate:NADP+ oxidoreductase | NADP + tetrahydrodipicolinate <-> NADPH + H+ + Dihydrodipicolinate | cytosol | 1.3.1.26 | - | -
rxn03030: Acetyl-CoA:L-2,3,4,5-tetrahydrodipicolinate N2-acetyltransferase | H2O + Acetyl-CoA + tetrahydrodipicolinate <-> CoA + L-2-Acetamido-6-oxopimelate | cytosol | 2.3.1.89 | - | -
rxn01972: N6-Acetyl-LL-2,6-diaminoheptanedioate amidohydrolase | H2O + N-acetyl-LL-2,6-diaminopimelate -> Acetate + LL-2,6-Diaminopimelate | cytosol | 3.5.1.47 | - | -
rxn01973: N-Succinyl-LL-2,6-diaminoheptanedioate amidohydrolase | H2O + N-Succinyl-L-2,6-diaminopimelate <-> Succinate + LL-2,6-Diaminopimelate | cytosol | 3.5.1.18 | - | -
rxn01974: LL-2,6-Diaminoheptanedioate 2-epimerase | LL-2,6-Diaminopimelate <-> meso-2,6-Diaminopimelate | cytosol | 5.1.1.7 | - | -
rxn00313: meso-2,6-Diaminoheptanedioate carboxy-lyase | H+ + meso-2,6-Diaminopimelate -> CO2 + L-Lysine | cytosol | 4.1.1.20 | - | -
rxn00510: N6-(L-1,3-Dicarboxypropyl)-L-lysine:NAD+ oxidoreductase | NADH + 2-Oxoglutarate + L-Lysine + H+ -> H2O + NAD + Saccharopine | cytosol | 1.5.1.7 | - | -
rxn01991: meso-2,6-diaminoheptanedioate:NADP+ oxidoreductase (deaminating) | H2O + NADP + meso-2,6-Diaminopimelate <-> NADPH + NH3 + H+ + L-2-Amino-6-oxopimelate | cytosol | 1.4.1.16 | - | -
rxn02011: UDP-N-acetylmuramoyl-L-alanyl-D-glutamate:meso-2,6- | ATP + meso-2,6-Diaminopimelate + UDP-N-acetylmuramoyl-L-alanyl-D-glutamate -> ADP + Phosphate + H+ + UDP-N-acetylmuramoyl-L-alanyl-D-gamma-glutamyl-meso-2-6-diaminopimelate | cytosol | 6.3.2.13 | - | -
rxn03164: UDP-N-acetylmuramoyl-L-alanyl-D-glutamyl-meso-2,6- | ATP + Ala-Ala + UDP-N-acetylmuramoyl-L-alanyl-D-gamma-glutamyl-meso-2-6-diaminopimelate -> ADP + Phosphate + H+ + UDP-N-acetylmuramoyl-L-alanyl-D-glutamyl-6-carboxy-L-lysyl-D-alanyl- D-alanine | cytosol | 6.3.2.10, 6.3.2.15 | - | -
rxn07441: LL-2,6-diaminoheptanedioate:2-oxoglutarate aminotransferase | 2-Oxoglutarate + LL-2,6-Diaminopimelate -> H2O + L-Glutamate + H+ + tetrahydrodipicolinate | cytosol | 2.6.1.83 | - | -